AGORA2 Roseburia intestinalis ERR2230070, a genome-scale metabolic model of Roseburia intestinalis ERR2230070: subsystems with one or two reactions

Beta-alanine metabolism
1. Aspartate 1-Decarboxylase, EC 4.1.1.11, 4.1.1.15
   L-aspartate + H+ -> beta-alanine + CO2  (cytosol)
   Genes: ERR2230070.contigs.RAST.CDS.1908

Benzoate degradation
1. 4-carboxymuconolactone decarboxylase, EC 4.1.1.44
   2-Carboxy-2,5-dihydro-5-oxofuran-2-acetate + H+ -> 5-Oxo-4,5-dihydrofuran-2-acetate + CO2  (cytosol)
   Genes: ERR2230070.contigs.RAST.CDS.1710

Nucleotide sugar metabolism
1. Glucose-1-Phosphate Thymidylyltransferase, EC 2.7.7.24
   dTTP + D-Glucose 1-phosphate + H+ -> dTDP-glucose(2-) + Diphosphate  (cytosol)
   Genes: ERR2230070.contigs.RAST.CDS.3946
2. DTDPglucose 4, 6-Dehydratase, EC 4.2.1.46
   dTDP-glucose(2-) -> dTDP-4-dehydro-6-deoxy-alpha-D-glucose(2-) + H2O  (cytosol)
   Genes: ERR2230070.contigs.RAST.CDS.113 or ERR2230070.contigs.RAST.CDS.3911 or ERR2230070.contigs.RAST.CDS.3947 or ERR2230070.contigs.RAST.CDS.1399

tRNA Charging
1. glutamyl-tRNA reductase, EC 1.2.1.70
   L-Glutamyl-tRNA(Glu) + H+ + NADPH -> L-Glutamate 1-semialdehyde + NADP+ + tRNA (Glu)  (cytosol)
2. Glutamyl-tRNA synthetase, EC 6.1.1.17
   ATP + L-glutamate + tRNA (Glu) -> AMP + L-Glutamyl-tRNA(Glu) + Diphosphate  (cytosol)
   Genes: ERR2230070.contigs.RAST.CDS.3098

Miscellaneous
1. Carboxylic Acid Dissociation, EC 4.2.1.1
   CO2 + H2O <-> H+ + Bicarbonate  (cytosol)

Squalene and cholesterol synthesis
1. Isopentenyl-Diphosphate D-Isomerase, EC 5.3.3.2
   Isopentenyl diphosphate <-> Dimethylallyl diphosphate  (cytosol)
   Genes: ERR2230070.contigs.RAST.CDS.3020

Naphthalene degradation
1. Spore photoproduct lyase (EC 4.1.99.-)
   2-Methylnaphthalene + Fumarate -> Naphthyl-2-methyl-succinic acid  (cytosol)
   Genes: ERR2230070.contigs.RAST.CDS.2467

Oxidative phosphorylation
1. Inorganic Diphosphatase, EC 3.6.1.1
   H2O + Diphosphate -> H+ + 2 phosphate  (cytosol)
   Genes: ERR2230070.contigs.RAST.CDS.1624

Others
1. NADPH protein-disulfide oxidoreductase
   NADP+ + Protein dithiol <-> H+ + NADPH + Protein disulfide  (cytosol)
   Genes: ERR2230070.contigs.RAST.CDS.2816

Biosynthesis of siderophore group nonribosomal peptides
1. Isochorismate pyruvate-lyase (salicylate-forming), EC 4.1.99.-
   Isochorismate -> Pyruvate + Salicylic acid, o-Hydroxybenzoic acid  (cytosol)
   Genes: ERR2230070.contigs.RAST.CDS.2467

Selenoamino acid metabolism
1. Selenophosphate Synthase, EC 2.7.9.3
   ATP + H2O + Selenide -> AMP + phosphate + Selenophosphate  (cytosol)
   Genes: ERR2230070.contigs.RAST.CDS.500

ROS detoxification
1. hydrogen peroxide reductase (thioredoxin), EC 1.11.1.7
   Hydrogen peroxide + Reduced thioredoxin -> 2 H2O + Oxidized thioredoxin  (cytosol)
   Genes: ERR2230070.contigs.RAST.CDS.3488 or ERR2230070.contigs.RAST.CDS.2918 or ERR2230070.contigs.RAST.CDS.599